# Tyrosine metabolism - Aggregatibacter segnis
KEGG pathway aseg00350
Organism: Aggregatibacter segnis (Prokaryotes > Bacteria > other Gammaproteobacteria > Aggregatibacter)
Derived from the reference map by orthology, which does not show that the pathway is active here.
Class: Metabolism > Amino acid metabolism

## Reactions
* L-Tyrosine <=> 3-(4-Hydroxyphenyl)pyruvate. L-Tyrosine + 2-Oxoglutarate <=> 3-(4-Hydroxyphenyl)pyruvate + L-Glutamate (R00734, EC 2.6.1.1, 2.6.1.9). Catalysed by aspartate aminotransferase: aspC (NCTC10977_01434); histidinol-phosphate aminotransferase: hisC2 (NCTC10977_01823).
